A KEGG organism pathway
Organism: Oscillibacter valericigenes (Prokaryotes > Bacteria > Clostridia > Oscillibacter)
Genes are placed on KEGG's reference pathway by orthology. The organism may not use every step.

## Reaction sequence 1
Step 1: 5-(2-Hydroxyethyl)-4-methylthiazole => 4-Methyl-5-(2-phosphooxyethyl)thiazole. ATP + 5-(2-Hydroxyethyl)-4-methylthiazole <=> ADP + 4-Methyl-5-(2-phosphooxyethyl)thiazole (R04448, EC 2.7.1.50). Catalysed by hydroxyethylthiazole kinase: thiM (OBV_15760).
Step 2: New starting compound: 4-Amino-5-hydroxymethyl-2-methylpyrimidine => 4-Amino-2-methyl-5-(phosphooxymethyl)pyrimidine. ATP + 4-Amino-5-hydroxymethyl-2-methylpyrimidine <=> ADP + 4-Amino-2-methyl-5-(phosphooxymethyl)pyrimidine (R03471, EC 2.7.1.49). Catalysed by hydroxymethylpyrimidine/phosphomethylpyrimidine kinase: thiD (OBV_15720), thiD (OBV_30930).
Step 3: 4-Amino-2-methyl-5-(phosphooxymethyl)pyrimidine => 4-Amino-5-hydroxymethyl-2-methylpyrimidine diphosphate. ATP + 4-Amino-2-methyl-5-(phosphooxymethyl)pyrimidine <=> ADP + 4-Amino-5-hydroxymethyl-2-methylpyrimidine diphosphate (R04509, EC 2.7.4.7). Catalysed by hydroxymethylpyrimidine/phosphomethylpyrimidine kinase: thiD.
Step 4: 4-Amino-5-hydroxymethyl-2-methylpyrimidine diphosphate + 4-Methyl-5-(2-phosphooxyethyl)thiazole => Thiamin monophosphate. 4-Amino-5-hydroxymethyl-2-methylpyrimidine diphosphate + 4-Methyl-5-(2-phosphooxyethyl)thiazole <=> Diphosphate + Thiamin monophosphate (R03223, EC 2.5.1.3). Catalysed by thiamine-phosphate pyrophosphorylase: thiE (OBV_15730), thiE (OBV_30910).

## Further reactions
  Adenylyl-[sulfur-carrier protein] => Thiocarboxy-[sulfur-carrier protein]. [Enzyme]-S-sulfanylcysteine + Adenylyl-[sulfur-carrier protein] + Reduced acceptor <=> AMP + Thiocarboxy-[sulfur-carrier protein] + [Enzyme]-cysteine + Acceptor (R07461, EC 2.8.1.4). Catalysed by tRNA uracil 4-sulfurtransferase: thiI (OBV_45470).
  4-Amino-5-hydroxymethyl-2-methylpyrimidine diphosphate + 2-(2-Carboxy-4-methylthiazol-5-yl)ethyl phosphate => Thiamin monophosphate. 4-Amino-5-hydroxymethyl-2-methylpyrimidine diphosphate + 2-(2-Carboxy-4-methylthiazol-5-yl)ethyl phosphate <=> Thiamin monophosphate + Diphosphate + CO2 (R10712, EC 2.5.1.3). Catalysed by thiamine-phosphate pyrophosphorylase: thiE.
  Thiamin monophosphate => Thiamine. Thiamin monophosphate + H2O <=> Thiamine + Orthophosphate (R02135, EC 3.1.3.100). Catalysed by ribosome biogenesis GTPase / thiamine phosphate phosphatase: rsgA (OBV_23170), rsgA (OBV_44260).
  Thiamine => Thiamin diphosphate. ATP + Thiamine <=> AMP + Thiamin diphosphate (R00619, EC 2.7.6.2). Catalysed by thiamine pyrophosphokinase: OBV_17220, thiN (OBV_30940).
  Thiamin diphosphate => Thiamin monophosphate. Thiamin diphosphate + H2O <=> Thiamin monophosphate + Orthophosphate (R00615, EC 3.6.1.15, 3.6.1.-). Catalysed by nucleoside-triphosphatase: OBV_18660; ribosome biogenesis GTPase / thiamine phosphate phosphatase: rsgA.
  Thiamin diphosphate => Thiamin triphosphate. Thiamin diphosphate + ADP <=> Thiamin triphosphate + AMP (R11319, EC 2.7.4.3). Catalysed by adenylate kinase: adk (OBV_09930).
  Thiamine => 4-Amino-5-hydroxymethyl-2-methylpyrimidine + 5-(2-Hydroxyethyl)-4-methylthiazole. Thiamine + H2O <=> 4-Amino-5-hydroxymethyl-2-methylpyrimidine + 5-(2-Hydroxyethyl)-4-methylthiazole + H+ (R02133, EC 3.5.99.2). Catalysed by thiaminase (transcriptional activator TenA): OBV_30950.
  4-Amino-5-aminomethyl-2-methylpyrimidine => 4-Amino-5-hydroxymethyl-2-methylpyrimidine. 4-Amino-5-aminomethyl-2-methylpyrimidine + H2O <=> 4-Amino-5-hydroxymethyl-2-methylpyrimidine + Ammonia (R09993, EC 3.5.99.2). Catalysed by thiaminase (transcriptional activator TenA): OBV_30950.
  D-Glyceraldehyde 3-phosphate + Pyruvate => 1-Deoxy-D-xylulose 5-phosphate. Pyruvate + D-Glyceraldehyde 3-phosphate <=> 1-Deoxy-D-xylulose 5-phosphate + CO2 (R05636, EC 2.2.1.7). Catalysed by 1-deoxy-D-xylulose-5-phosphate synthase: dxs (OBV_23610).
  [Enzyme]-cysteine + L-Cysteine => [Enzyme]-S-sulfanylcysteine. [Enzyme]-cysteine + L-Cysteine <=> [Enzyme]-S-sulfanylcysteine + L-Alanine (R07460, EC 2.8.1.7). Catalysed by cysteine desulfurase: iscS (OBV_06110), iscS (OBV_39950).

Name of this pathway: Thiamine metabolism - Oscillibacter valericigenes
KEGG pathway ova00730
Class: Metabolism > Metabolism of cofactors and vitamins

## Modules complete in this genome
  Thiamine salvage pathway, HMP/HET => TMP (M00899)
